# DNA damage response > nonhomologous end-joining (NHEJ) repair > Ku70-Ku80 helicase complex > component KU80

Organism: Trifolium pratense
Source: MapMan bin assignment (PLAZA 5.0)

Genes assigned to this bin (2):
- TPR.G9845
- TPR.G22633

Identifier: 14.4.1.2
Parent bin: DNA damage response > nonhomologous end-joining (NHEJ) repair > Ku70-Ku80 helicase complex
